One subsystem of EMBL GEMs Tropicimonas sediminicola DSM 29339, a genome-scale metabolic model of Tropicimonas sediminicola DSM 29339: 3 reactions and 4 genes.
The model file names no subsystems; reactions are grouped by the subsystem or pathway that their identifiers have in BiGG, VMH, KEGG or MetaCyc, so a group may be only a fragment of its pathway.

reaction | equation | compartment | EC | gene rule | PMID
Fatty acid  CoA ligase  hexadecanoate | ATP + CoA + Hexadecanoate (n-C16:0) -> AMP + Palmitoyl-CoA (n-C16:0CoA) + Diphosphate | cytosol | 6.2.1.3 | WP_089231782.1 or WP_089233801.1 or WP_089233951.1 or WP_089234115.1 | -
Fatty acid  CoA ligase  hexadecenoate | ATP + CoA + Hexadecenoate (n-C16:1) -> AMP + Hexadecenoyl-CoA (n-C16:1CoA) + Diphosphate | cytosol | - | WP_089233801.1 or WP_089234115.1 | -
Fatty acid  CoA ligase  octadecenoate | ATP + CoA + Octadecenoate (n-C18:1) -> AMP + Octadecenoyl-CoA (n-C18:1CoA) + Diphosphate | cytosol | - | WP_089233801.1 or WP_089234115.1 | -

Subsystem: Fatty acid activation